# Xylene degradation - Sporomusa ovata
KEGG pathway sova00622
Organism: Sporomusa ovata (Prokaryotes > Bacteria > other Bacillota > Sporomusa)
The steps and any description are KEGG's general ones. This genome's genes are matched to them by orthology.
Only part of this genome's gene assignments is listed here.
Class: Metabolism > Xenobiotics biodegradation and metabolism

## Reactions
  4-Hydroxy-2-oxopentanoate => Pyruvate + Acetaldehyde. Acetaldehyde + Pyruvate <=> 4-Hydroxy-2-oxopentanoate (R00750, EC 4.1.3.39). Catalysed by 4-hydroxy 2-oxovalerate aldolase: SOV_06340.
  Acetaldehyde <=> Acetyl-CoA. Acetaldehyde + CoA + NAD+ <=> Acetyl-CoA + NADH + H+ (R00228, EC 1.2.1.10). Catalysed by acetaldehyde dehydrogenase: bphJ (SOV_06330).
  2-Hydroxy-5-methyl-cis,cis-muconate <=> 2-Oxo-5-methyl-cis-muconate (R05389, EC 5.3.2.6). Catalysed by 4-oxalocrotonate tautomerase: SOV_26480.
